AGORA2 Prevotella albensis DSM 11370: Pyruvate metabolism
Organism: Prevotella albensis DSM 11370
7 reactions and 8 genes.
Reactions are grouped by the subsystem they have in other AGORA2 strains.

1. acetate kinase (ACKr), EC 2.7.2.1
   Acetate + ATP <=> Acetyl phosphate + ADP  (cytoplasm)
   Genes: g.207235.CDS.1908
   MetaNetX MNXR390

2. phosphotransacetylase (PTAr), EC 2.3.1.8
   Acetyl-CoA + phosphate <=> Acetyl phosphate + CoA  (cytoplasm)
   Genes: g.207235.CDS.1061
   MetaNetX MNXR4502

3. alcohol dehydrogenase (butanol) (ALCD4), EC 1.1.1.-
   butanol + NAD+ <=> Butanal + H+ + NADH  (cytoplasm)
   Genes: g.207235.CDS.157 and unknown gene
   MetaNetX MNXR15352

4. S lactate acetaldehyde lyase formate forming (LACL)
   L-lactate => Acetaldehyde + Formate  (cytoplasm)
   Genes: g.207235.CDS.35

5. Malic Enzyme (NADP) (ME2), EC 1.1.1.40
   L-malate + NADP+ => CO2 + NADPH + Pyruvate  (cytoplasm)
   Genes: g.207235.CDS.1612
   Rhea 18256; KEGG R00216; MetaNetX MNXR101443

6. pyruvate formate lyase (PFL), EC 2.3.1.54
   CoA + Pyruvate => Acetyl-CoA + Formate  (cytoplasm)
   Genes: g.207235.CDS.1136 or g.207235.CDS.1735
   MetaNetX MNXR4175

7. Pyruvate-flavodoxin oxidoreductase (EC 1.2.7.-) (POR4), EC 1.2.7.1
   Acetyl-CoA + CO2 + Reduced ferredoxin <=> CoA + Oxidized ferredoxin + H+ + Pyruvate  (cytoplasm)
   Genes: g.207235.CDS.1333
   MetaNetX MNXR84837

Genes: g.207235.CDS.1908, g.207235.CDS.157, g.207235.CDS.35, g.207235.CDS.1612, g.207235.CDS.1136, g.207235.CDS.1735, g.207235.CDS.1333, g.207235.CDS.1061